Phenylpropanoid biosynthesis, initial reactions

Organism: Echinochloa crus-galli
Source: Plant Reactome R-ECG-1119582; GO: coumarin biosynthetic process (GO:0009805)

Inferred computationally, by protein orthology, from the curated rice pathway; names of forms and residue numbers follow that pathway's proteins.

Parent pathway: Secondary metabolism

Steps in order:

Reaction 1: Phenylalanine ammonia-lyase
Inputs: L-Phe
Outputs: NH3 + trans-cinnamate
Takes place in: cytosol
Catalysed by: phenylalanine ammonia-lyase, phenylalanine ammonia-lyase activity (EC 4.3.1.24)
Where:
  L-Phe = L-phenylalanine zwitterion
  trans-cinnamate = trans-cinnamic acid
  phenylalanine ammonia-lyase = any of Homologues of phenylalanine ammonia-lyase (LOC_OS04G43760.1), Homologues of phenylalanine ammonia-lyase (LOC_OS02G41680.1), Homologues of phenylalanine ammonia-lyase (LOC_OS04G43800.1), Homologues of phenylalanine ammonia-lyase (LOC_OS02G41630.1), Homologues of phenylalanine ammonia-lyase (LOC_OS02G41650.1)
  Homologues of phenylalanine ammonia-lyase (LOC_OS04G43760.1) = any of scaffold200.63, scaffold200.65, scaffold49.699, scaffold132.367
  Homologues of phenylalanine ammonia-lyase (LOC_OS02G41680.1) = any of scaffold162.91, scaffold17.170, scaffold54.553, scaffold17.169, scaffold162.92, scaffold54.552, scaffold54.549, scaffold371.23
  Homologues of phenylalanine ammonia-lyase (LOC_OS04G43800.1) = any of scaffold534.11, scaffold200.68, scaffold49.696
  Homologues of phenylalanine ammonia-lyase (LOC_OS02G41630.1) = any of scaffold534.13, scaffold54.556, scaffold17.173, scaffold49.697, scaffold162.94
  Homologues of phenylalanine ammonia-lyase (LOC_OS02G41650.1) = any of scaffold162.93, scaffold17.171
Follows, from another pathway: aromatic amino acid transferase (in Phenylalanine biosynthesis I)
Followed by: step 2

Reaction 2: Trans-cinnamate 4-monooxygenase
Inputs: trans-cinnamate + O2 + NADPH + H+
Outputs: H2O + NADP+ + 4-coumarate
Takes place in: cytosol
Catalysed by: Homologues of cytochrome P450 (LOC_OS05G25640.1), trans-cinnamate 4-monooxygenase activity (EC 1.14.14.91)
Where:
  4-coumarate = trans-4-coumaric acid
  Homologues of cytochrome P450 (LOC_OS05G25640.1) = any of scaffold181.35, scaffold154.32, scaffold58.336

Participating genes (25): scaffold132.367, scaffold154.32, scaffold162.91, scaffold162.92, scaffold162.93, scaffold162.94, scaffold17.169, scaffold17.170, scaffold17.171, scaffold17.173, scaffold181.35, scaffold200.63, scaffold200.65, scaffold200.68, scaffold371.23, scaffold49.696, scaffold49.697, scaffold49.699, scaffold534.11, scaffold534.13, scaffold54.549, scaffold54.552, scaffold54.553, scaffold54.556, scaffold58.336